Organism: Medicago truncatula
Source: MapMan bin assignment (PLAZA 5.0)

Genes assigned to this bin (1):
- Medtr7g112530

MapMan bin: Cell cycle organisation > DNA replication > telomere replication > telomere integrity maintenance complex > component TEN1
Identifier: 13.2.5.2.2
Parent bin: Cell cycle organisation > DNA replication > telomere replication > telomere integrity maintenance complex
